One subsystem of EMBL GEMs Aquimonas voraii DSM 16957, a genome-scale metabolic model of Aquimonas voraii DSM 16957: 19 reactions and 15 genes.
The model file names no subsystems; reactions are grouped by the subsystem or pathway that their identifiers have in BiGG, VMH, KEGG or MetaCyc, so a group may be only a fragment of its pathway.

1. 3-deoxy -D-manno-octulosonic -acid 8-phosphate synthase, EC 2.5.1.55
   D-Arabinose 5-phosphate + H2O + Phosphoenolpyruvate -> 3-Deoxy-D-manno-octulosonate 8-phosphate + Phosphate  (cytosol)
   Genes: WP_091238316.1

2. 3-deoxy-manno-octulosonate-8-phosphatase, EC 3.1.3.45
   H2O + 3-Deoxy-D-manno-octulosonate 8-phosphate -> 3-Deoxy-D-manno-2-octulosonate + Phosphate  (cytosol)
   Genes: WP_091240848.1

3. 3-deoxy-manno-octulosonate cytidylyltransferase, EC 2.7.7.38
   CTP + 3-Deoxy-D-manno-2-octulosonate -> CMP-3-deoxy-D-manno-octulosonate + Diphosphate  (cytosol)
   Genes: WP_091238404.1

4. 3-deoxy-D-manno-octulosonic acid transferase, EC 2.4.99.12
   CMP-3-deoxy-D-manno-octulosonate + 2,3,2'3'-Tetrakis(beta-hydroxymyristoyl)-D-glucosaminyl-1,6-beta-D-glucosamine 1,4'-bisphosphate -> CMP + H+ + KDO-lipid IV(A)  (cytosol)
   Genes: WP_091244699.1

5. 3-deoxy-D-manno-octulosonic acid transferase, EC 2.4.99.13
   CMP-3-deoxy-D-manno-octulosonate + KDO-lipid IV(A) -> CMP + H+ + KDO(2)-lipid IV(A)  (cytosol)
   Genes: WP_091244699.1

6. Endotoxin Synthesis (lauroyl transferase), EC 2.3.1.241
   Dodecanoyl-ACP (n-C12:0ACP) + KDO(2)-lipid IV(A) -> Acyl carrier protein + KDO(2)-lipid IV(A) with laurate  (cytosol)
   Genes: WP_091242806.1

7. UDP-N-acetylglucosamine acyltransferase, EC 2.3.1.129
   (R)-3-Hydroxytetradecanoyl-[acyl-carrier protein] + UDP-N-acetyl-D-glucosamine <-> Acyl carrier protein + UDP-3-O-(3-hydroxytetradecanoyl)-N-acetylglucosamine  (cytosol)
   Genes: WP_091237984.1 or (WP_091237514.1 and WP_091237984.1)

8. UDP-3-O-acetylglucosamine deacetylase, EC 3.5.1.108
   H2O + UDP-3-O-(3-hydroxytetradecanoyl)-N-acetylglucosamine -> Acetate + UDP-3-O-(3-hydroxytetradecanoyl)-D-glucosamine  (cytosol)
   Genes: WP_091244070.1

9. UDP-3-O-(3-hydroxymyristoyl)glucosamine acyltransferase, EC 2.3.1.191
   (R)-3-Hydroxytetradecanoyl-[acyl-carrier protein] + UDP-3-O-(3-hydroxytetradecanoyl)-D-glucosamine -> Acyl carrier protein + H+ + UDP-2,3-bis(3-hydroxytetradecanoyl)glucosamine  (cytosol)
   Genes: WP_091237987.1

10. Lipid A disaccaride synthase, EC 2.4.1.182
   2,3-Bis(3-hydroxytetradecanoyl)-beta-D-glucosaminyl 1-phosphate + UDP-2,3-bis(3-hydroxytetradecanoyl)glucosamine -> H+ + Lipid A Disaccharide + UDP  (cytosol)
   Genes: WP_091237982.1

11. Tetraacyldisaccharide 4'kinase, EC 2.7.1.130
   ATP + Lipid A Disaccharide -> ADP + H+ + 2,3,2'3'-Tetrakis(beta-hydroxymyristoyl)-D-glucosaminyl-1,6-beta-D-glucosamine 1,4'-bisphosphate  (cytosol)
   Genes: WP_091238402.1

12. UDP-sugar hydrolase, EC 3.6.1.54
   H2O + UDP-2,3-bis(3-hydroxytetradecanoyl)glucosamine -> 2 H+ + 2,3-Bis(3-hydroxytetradecanoyl)-beta-D-glucosaminyl 1-phosphate + UMP  (cytosol)
   Genes: WP_091243194.1

13. Endotoxin Synthesis (myristoyl transferase), EC 2.3.1.243
   KDO(2)-lipid IV(A) with laurate + Myristoyl-ACP (n-C14:0ACP) -> Acyl carrier protein + KDO(2)-lipid (A)  (cytosol)

14. Lipid A transport via ABC system (periplasm)
   ATP [cytosol] + H2O [cytosol] + KDO(2)-lipid (A) [cytosol] -> ADP [cytosol] + H+ [cytosol] + Phosphate [cytosol] + KDO(2)-lipid (A) [periplasm]
   Genes: WP_091238399.1 or WP_091240228.1

15. Lipid A transport via vector (periplasm to extracellular)
   KDO(2)-lipid (A) [periplasm] -> KDO(2)-lipid (A) [extracellular space]

16. Endotoxin Synthesis (palmitoleoyl ACP)
   Cis-hexadec-9-enoyl-[acyl-carrier protein] (n-C16:1) + KDO(2)-lipid IV(A) -> Acyl carrier protein + KDO(2)-lipid IV(A) with palmitoleoyl  (cytosol)
   Genes: WP_091238810.1 or WP_091242806.1

17. Endotoxin Synthesis (myristoyl transferase)
   KDO(2)-lipid IV(A) with palmitoleoyl + Myristoyl-ACP (n-C14:0ACP) -> Acyl carrier protein + Cold adapted KDO(2)-lipid (A)  (cytosol)

18. Lipid (cold) A transport via ABC system (periplasm)
   ATP [cytosol] + H2O [cytosol] + Cold adapted KDO(2)-lipid (A) [cytosol] -> ADP [cytosol] + H+ [cytosol] + Phosphate [cytosol] + Cold adapted KDO(2)-lipid (A) [periplasm]
   Genes: WP_091238399.1

19. Cold lipid A transport via vector (periplasm to extracellular)
   Cold adapted KDO(2)-lipid (A) [periplasm] -> Cold adapted KDO(2)-lipid (A) [extracellular space]

Genes: WP_091242806.1, WP_091238810.1, WP_091238404.1, WP_091240848.1, WP_091238316.1, WP_091238399.1, WP_091240228.1, WP_091237982.1, WP_091244699.1, WP_091238402.1, WP_091237987.1, WP_091237984.1, WP_091237514.1, WP_091244070.1, WP_091243194.1

Subsystem: Lipopolysaccharide Biosynthesis / Recycling